# Lysine degradation - Nocardia wallacei
KEGG pathway nwl00310
Organism: Nocardia wallacei (Prokaryotes > Bacteria > Actinomycetota > Nocardia)
The steps and any description are KEGG's general ones. This genome's genes are matched to them by orthology.
Class: Metabolism > Amino acid metabolism

[Reactions]
5-Oxopentanoate <=> Glutarate. 5-Oxopentanoate + NAD+ + H2O <=> Glutarate + NADH + H+ (R02401, EC 1.2.1.20). Catalysed by succinate-semialdehyde dehydrogenase / glutarate-semialdehyde dehydrogenase: gabD_1 (NWFMUON74_03370), NWFMUON74_08140, gabD2 (NWFMUON74_33730), gabD_3 (NWFMUON74_41760), gabD_4 (NWFMUON74_44290), gabD_5 (NWFMUON74_50780), NWFMUON74_63700.
(S)-2-Hydroxyglutarate => 2-Oxoglutarate. (S)-2-Hydroxyglutarate + Quinone <=> 2-Oxoglutarate + Hydroquinone (R12217, EC 1.1.5.13). Catalysed by (S)-2-hydroxyglutarate dehydrogenase: NWFMUON74_71170.
Glutaryl-CoA => Crotonoyl-CoA. Glutaryl-CoA + Electron-transferring flavoprotein <=> Crotonoyl-CoA + Reduced electron-transferring flavoprotein + CO2 (R02488, EC 1.3.8.6). Catalysed by glutaryl-CoA dehydrogenase: NWFMUON74_11060.
Crotonoyl-CoA => (S)-3-Hydroxybutanoyl-CoA. (S)-3-Hydroxybutanoyl-CoA <=> Crotonoyl-CoA + H2O (R03026, EC 4.2.1.17). Catalysed by enoyl-CoA hydratase: NWFMUON74_19320, NWFMUON74_25360, NWFMUON74_60010; 3-hydroxyacyl-CoA dehydrogenase / enoyl-CoA hydratase / 3-hydroxybutyryl-CoA epimerase: NWFMUON74_02710.
(S)-3-Hydroxybutanoyl-CoA <=> Acetoacetyl-CoA. (S)-3-Hydroxybutanoyl-CoA + NAD+ <=> Acetoacetyl-CoA + NADH + H+ (R01975, EC 1.1.1.35). Catalysed by 3-hydroxyacyl-CoA dehydrogenase / enoyl-CoA hydratase / 3-hydroxybutyryl-CoA epimerase: NWFMUON74_02710.
Acetoacetyl-CoA => Acetyl-CoA. 2 Acetyl-CoA <=> CoA + Acetoacetyl-CoA (R00238, EC 2.3.1.16, 2.3.1.9). Catalysed by acetyl-CoA C-acetyltransferase: NWFMUON74_02700, ltp3 (NWFMUON74_05300), NWFMUON74_10980, atoB (NWFMUON74_27940), NWFMUON74_28680, NWFMUON74_33080, NWFMUON74_50880, NWFMUON74_57870, NWFMUON74_59450, fadA2 (NWFMUON74_69180), NWFMUON74_70760.
L-2-Aminoadipate 6-semialdehyde <=> L-2-Aminoadipate (R13037). Catalysed by L-aminoadipate-semialdehyde dehydrogenase: NWFMUON74_60630.
Enzyme N6-(dihydrolipoyl)lysine => Enzyme N6-(lipoyl)lysine. Enzyme N6-(dihydrolipoyl)lysine + NAD+ <=> Enzyme N6-(lipoyl)lysine + NADH + H+ (R07618, EC 1.8.1.4). Catalysed by dihydrolipoyl dehydrogenase: NWFMUON74_52540, NWFMUON74_66880.
4-Trimethylammoniobutanal => 4-Trimethylammoniobutanoate. 4-Trimethylammoniobutanal + NAD+ + H2O <=> 4-Trimethylammoniobutanoate + NADH + H+ (R03283, EC 1.2.1.3). Catalysed by aldehyde dehydrogenase (NAD+): NWFMUON74_28300, NWFMUON74_28650, NWFMUON74_28820, NWFMUON74_38580.
